Organism: Rattus norvegicus
EC: 2.7.3.2
Copies in the complex: 2

## Function
Reversibly catalyzes the transfer of phosphate between ATP and various phosphogens (e.g. creatine phosphate). Creatine kinase isoenzymes play a central role in energy transduction in tissues with large, fluctuating energy demands, such as skeletal muscle, heart, brain and spermatozoa.

## Reactions catalysed
Adenosine triphosphate + Creatine => Adenosine diphosphate + Phosphocreatine

Enzyme or complex: Creatine kinase B-type (Ckb, UniProt Q6P139)